Organism: Metabacillus indicus. Proteins placed by automatic annotation (unreviewed entries).

Sub-pathway: L-threonine from L-aspartate
Step 1 of 5: aspartate kinase (EC 2.7.2.4). Genes: GS18_0212500 (A0A084GX55), GS18_0205070 (A0A084H3Y8), GS18_0206270 (A0A084H4J4)
  L-aspartate + ATP = 4-phospho-L-aspartate + ADP [RHEA:23776]
Step 2 of 5: aspartate-semialdehyde dehydrogenase (EC 1.2.1.11). Genes: asd (GS18_0205065, A0A084H3Y7)
  L-aspartate 4-semialdehyde + phosphate + NADP(+) = 4-phospho-L-aspartate + NADPH + H(+) [RHEA:24284]
Step 3 of 5: homoserine dehydrogenase (EC 1.1.1.3). Genes: GS18_0217920 (A0A084GKK4)
  L-homoserine + NADP(+) = L-aspartate 4-semialdehyde + NADPH + H(+) [RHEA:15761]
Step 4 of 5: homoserine kinase (EC 2.7.1.39). Genes: thrB (GS18_0217910, A0A084GKK2)
  L-homoserine + ATP = O-phospho-L-homoserine + ADP + H(+) [RHEA:13985]
Step 5 of 5: threonine synthase (EC 4.2.3.1). Genes: GS18_0217915 (A0A084GKK3)
  O-phospho-L-homoserine + H2O = L-threonine + phosphate [RHEA:10840]

Pathway: L-threonine biosynthesis (amino-acid biosynthesis) in Metabacillus indicus.
